# Vesicle trafficking > retrograde trafficking > Retromer-mediated protein recycling > SNX regulatory complex > component SNX1

Organism: Solanum lycopersicum
Source: MapMan bin assignment (MapMan store resource 539)

Genes assigned to this bin (1):
- LOC101246655 (sorting nexin 1)

Identifier: 22.2.4.2.1
Parent bin: Vesicle trafficking > retrograde trafficking > Retromer-mediated protein recycling > SNX regulatory complex
